Organism: Samsonia erythrinae. Proteins placed by automatic annotation (unreviewed entries).

Member: L-rhamnose mutarotase (EC 5.1.3.32). Genes: rhaM (EDC54_102173, A0A4R3VM40)
  alpha-L-rhamnose = beta-L-rhamnose [RHEA:25584]

Pathway: L-rhamnose metabolism (carbohydrate metabolism) in Samsonia erythrinae.
